N(7)-methylguanine-tRNA biosynthesis in Cohaesibacter celericrescens

Class: tRNA modification. Proteins placed by automatic annotation (unreviewed entries).

Member: tRNA (guanine(46)-N(7))-methyltransferase (EC 2.1.1.33). Genes: trmB (C0081_14770, A0A2N5XPR0)
  guanosine(46) in tRNA + S-adenosyl-L-methionine = N(7)-methylguanosine(46) in tRNA + S-adenosyl-L-homocysteine [RHEA:42708]
